Chorismate biosynthesis in Penicillium polonicum

Class: Metabolic intermediate biosynthesis. Proteins placed by automatic annotation (unreviewed entries).

Sub-pathway: chorismate from D-erythrose 4-phosphate and phosphoenolpyruvate
Step 1 of 7: 3-deoxy-7-phosphoheptulonate synthase (EC 2.5.1.54). Genes: PENPOL_c001G01305 (A0A1V6P2J1)
  D-erythrose 4-phosphate + phosphoenolpyruvate + H2O = 7-phospho-2-dehydro-3-deoxy-D-arabino-heptonate + phosphate [RHEA:14717]
Step 6 of 7: 3-phosphoshikimate 1-carboxyvinyltransferase (EC 2.5.1.19); 3-dehydroquinate synthase (EC 4.2.3.4); 3-dehydroquinate dehydratase (EC 4.2.1.10); shikimate dehydrogenase (NADP(+)) (EC 1.1.1.25); shikimate kinase (EC 2.7.1.71). Genes: PENPOL_c004G09734 (A0A1V6NPI7)
  3-phosphoshikimate + phosphoenolpyruvate = 5-O-(1-carboxyvinyl)-3-phosphoshikimate + phosphate [RHEA:21256]
  7-phospho-2-dehydro-3-deoxy-D-arabino-heptonate = 3-dehydroquinate + phosphate [RHEA:21968]
  3-dehydroquinate = 3-dehydroshikimate + H2O [RHEA:21096]
  shikimate + NADP(+) = 3-dehydroshikimate + NADPH + H(+) [RHEA:17737]
  shikimate + ATP = 3-phosphoshikimate + ADP + H(+) [RHEA:13121]
Step 7 of 7: chorismate synthase (EC 4.2.3.5). Genes: PENPOL_c004G04546 (A0A1V6NP71)
  5-O-(1-carboxyvinyl)-3-phosphoshikimate = chorismate + phosphate [RHEA:21020]
